# Protein biosynthesis > organelle machinery > plastidial ribosome > large ribosomal subunit proteome > component psRPL22

Organism: Triticum turgidum
Source: MapMan bin assignment (PLAZA 5.0)

Genes assigned to this bin (2):
- TRITD3Av1G245890
- TRITD5Av1G218390

Identifier: 17.7.2.1.20
Parent bin: Protein biosynthesis > organelle machinery > plastidial ribosome > large ribosomal subunit proteome
